# Biotin metabolism - Christensenella minuta
KEGG pathway cmiu00780
Organism: Christensenella minuta (Prokaryotes > Bacteria > Clostridia > Christensenella)
Projected from a reference pathway through KEGG orthologs, so not all of it need apply to this organism.
Class: Metabolism > Metabolism of cofactors and vitamins

Biotin (vitamin H or vitamin B7) is the essential cofactor of biotin-dependent carboxylases, such as pyruvate carboxylase and acetyl-CoA carboxylase. Mammals cannot synthesize biotin, while in bacteria, fungi, and plants it is synthesized from pimelate thioester through different pathways. In E. coli and many organisms, pimelate thioester is derived from malonyl-ACP. The pathway starts with the methylation to malonyl-ACP methyl ester, followed by the fatty acid chain elongation cycle to form pimeloyl-ACP methyl ester, which is then demethylated to form pimeloyl-ACP. Pimeloyl-ACP is converted to biotin through the final four steps in the biotin bicyclic ring assembly, which are conserved among biotin-producing organisms. In B. subtilis, biotin is derived from pimeloyl-ACP formed by oxidative cleavage of long-chain acyl-ACPs. Some bacteria synthesize biotin from pimeloyl-CoA derived from pimelate. Biotin is covalently attached to biotin-dependent carboxylase by biotin protein ligase, also known as holocarboxylase synthase in mammals, to form an active holocarboxylase. After degradation of the biotinylated carboxylase into biocytin, it is further degraded by biotinidase to release free biotin, which is recycled in holocarboxylase synthesis. Biotin is catabolized by beta-oxidation of the valeric acid side chain or oxidation of sulfur in the heterocyclic ring.

Pimeloyl-ACP biosynthesis, BioC-BioH pathway, malonyl-ACP => pimeloyl-ACP (module M00572, partly present)
Step 1: Malonyl-[acyl-carrier protein] => Malonyl-[acp] methyl ester. Reaction R09543. No gene is listed for this step.
Step 2: Malonyl-[acp] methyl ester => 3-Ketoglutaryl-[acp] methyl ester. Malonyl-[acp] methyl ester + Malonyl-[acyl-carrier protein] <=> 3-Ketoglutaryl-[acp] methyl ester + CO2 + Acyl-carrier protein (R10115, EC 2.3.1.179). Catalysed by 3-oxoacyl-[acyl-carrier-protein] synthase II: fabF (B1H56_00400).
Step 3: 3-Ketoglutaryl-[acp] methyl ester => 3-Hydroxyglutaryl-[acp] methyl ester. 3-Ketoglutaryl-[acp] methyl ester + NADPH + H+ <=> 3-Hydroxyglutaryl-[acp] methyl ester + NADP+ (R10116, EC 1.1.1.100). Catalysed by 3-oxoacyl-[acyl-carrier protein] reductase: fabG (B1H56_00395), B1H56_00465, B1H56_01830, B1H56_07720, B1H56_10015.
Step 4: 3-Hydroxyglutaryl-[acp] methyl ester => Enoylglutaryl-[acp] methyl ester. 3-Hydroxyglutaryl-[acp] methyl ester <=> Enoylglutaryl-[acp] methyl ester + H2O (R10117, EC 4.2.1.59). Catalysed by 3-hydroxyacyl-[acyl-carrier-protein] dehydratase: B1H56_00410.
Step 5: Enoylglutaryl-[acp] methyl ester => Glutaryl-[acp] methyl ester. Reaction R10118. No gene is listed for this step.
Step 6: Glutaryl-[acp] methyl ester => 3-Ketopimeloyl-[acp] methyl ester. Glutaryl-[acp] methyl ester + Malonyl-[acyl-carrier protein] <=> 3-Ketopimeloyl-[acp] methyl ester + CO2 + Acyl-carrier protein (R10119, EC 2.3.1.179). Catalysed by 3-oxoacyl-[acyl-carrier-protein] synthase II: fabF.
Step 7: 3-Ketopimeloyl-[acp] methyl ester => 3-Hydroxypimeloyl-[acp] methyl ester. 3-Ketopimeloyl-[acp] methyl ester + NADPH + H+ <=> 3-Hydroxypimeloyl-[acp] methyl ester + NADP+ (R10120, EC 1.1.1.100). Catalysed by 3-oxoacyl-[acyl-carrier protein] reductase: fabG, B1H56_00465, B1H56_01830, B1H56_07720, B1H56_10015.
Step 8: 3-Hydroxypimeloyl-[acp] methyl ester => Enoylpimeloyl-[acp] methyl ester. 3-Hydroxypimeloyl-[acp] methyl ester <=> Enoylpimeloyl-[acp] methyl ester + H2O (R10121, EC 4.2.1.59). Catalysed by 3-hydroxyacyl-[acyl-carrier-protein] dehydratase: B1H56_00410.
Step 9: Enoylpimeloyl-[acp] methyl ester => Pimeloyl-[acyl-carrier protein] methyl ester. Reaction R10122. No gene is listed for this step.
Step 10: Pimeloyl-[acyl-carrier protein] methyl ester => Pimeloyl-[acyl-carrier protein]. Reaction R09725. No gene is listed for this step.

Further reactions
Dethiobiotin => Biotin. Dethiobiotin + Sulfur donor + 2 S-Adenosyl-L-methionine + 2 e- + 2 H+ <=> Biotin + 2 L-Methionine + 2 5'-Deoxyadenosine (R01078, EC 2.8.1.6). Catalysed by biotin synthase: B1H56_02585, bioB (B1H56_06410).
Biotin => Biotinyl-5'-AMP. ATP + Biotin <=> Diphosphate + Biotinyl-5'-AMP (R01074, EC 6.3.4.15). Catalysed by BirA family transcriptional regulator, biotin operon repressor / biotin---[acetyl-CoA-carboxylase] ligase: B1H56_05315.
Biotinyl-5'-AMP => Holo-[carboxylase]. Biotinyl-5'-AMP + Apo-[carboxylase] <=> AMP + Holo-[carboxylase] (R05145, EC 6.3.4.15). Catalysed by BirA family transcriptional regulator, biotin operon repressor / biotin---[acetyl-CoA-carboxylase] ligase: B1H56_05315.
